Pyruvate fermentation in Streptomyces montanus

Class: Fermentation. Proteins placed by automatic annotation (unreviewed entries).

Sub-pathway: formate from pyruvate
Step 1 of 1: formate C-acetyltransferase (EC 2.3.1.54). Genes: pflB (FE633_14740, A0A5R9FRN5)
  formate + acetyl-CoA = pyruvate + CoA [RHEA:11844]
